Protoheme biosynthesis in Xenopus tropicalis

Class: Porphyrin-containing compound metabolism. Proteins placed by automatic annotation (unreviewed entries).

Sub-pathway: protoheme from protoporphyrin-IX
Step 1 of 1: protoporphyrin ferrochelatase (EC 4.98.1.1). Genes: fech (A0A8J0QPN5)
  heme b + 2 H(+) = protoporphyrin IX + Fe(2+) [RHEA:22584]
